EMBL GEMs Gluconobacter oxydans H24: Valine, leucine, and isoleucine metabolism
Organism: Gluconobacter oxydans H24
15 reactions and 11 genes.
The model file names no subsystems; reactions are grouped by the subsystem or pathway that their identifiers have in BiGG, VMH, KEGG or MetaCyc, so a group may be only a fragment of its pathway.

1. Acetolactate synthase, EC 2.2.1.6
   H+ + 2 Pyruvate => (S)-2-Acetolactate + CO2  (cytosol)
   Genes: WP_007283005.1 and WP_015072850.1

2. Ketol-acid reductoisomerase (2,3-dihydroxy-3-methylbutanoate), EC 1.1.1.86
   (R)-2,3-Dihydroxy-3-methylbutanoate + NADP+ <=> (S)-2-Acetolactate + H+ + NADPH  (cytosol)
   Genes: WP_007283006.1

3. Dihydroxy-acid dehydratase (2,3-dihydroxy-3-methylbutanoate), EC 4.2.1.9
   (R)-2,3-Dihydroxy-3-methylbutanoate => 3-Methyl-2-oxobutanoate + H2O  (cytosol)
   Genes: WP_016738249.1

4. 2-isopropylmalate synthase, EC 2.3.3.13
   3-Methyl-2-oxobutanoate + Acetyl-CoA + H2O => 3-Carboxy-3-hydroxy-4-methylpentanoate + CoA + H+  (cytosol)
   Genes: WP_016737704.1

5. 2-isopropylmalate hydratase, EC 4.2.1.33
   2-Isopropylmaleate + H2O <=> 3-Carboxy-3-hydroxy-4-methylpentanoate  (cytosol)
   Genes: WP_015073787.1 or (WP_015073787.1 and WP_015073788.1)

6. Valine transaminase, EC 2.6.1.6
   2-Oxoglutarate + L-Valine <=> 3-Methyl-2-oxobutanoate + L-Glutamate  (cytosol)
   Genes: WP_016738116.1

7. Isoleucine transaminase, EC 2.6.1.42
   2-Oxoglutarate + L-Isoleucine <=> (S)-3-Methyl-2-oxopentanoate + L-Glutamate  (cytosol)
   Genes: WP_016738116.1

8. Leucine transaminase, EC 2.6.1.67
   2-Oxoglutarate + L-Leucine <=> 4-Methyl-2-oxopentanoate + L-Glutamate  (cytosol)
   Genes: WP_016738116.1

9. 3-isopropylmalate dehydrogenase, EC 1.1.1.85
   3-Carboxy-2-hydroxy-4-methylpentanoate + NAD+ => 3-Carboxy-4-methyl-2-oxopentanoate + H+ + NADH  (cytosol)
   Genes: WP_016738369.1

10. 2-Oxo-4-methyl-3-carboxypentanoate decarboxylation, EC 1.1.1.85
   3-Carboxy-4-methyl-2-oxopentanoate + H+ => 4-Methyl-2-oxopentanoate + CO2  (cytosol)
   Genes: none (spontaneous)

11. 3-isopropylmalate dehydratase, EC 4.2.1.33
   3-Carboxy-2-hydroxy-4-methylpentanoate <=> 2-Isopropylmaleate + H2O  (cytosol)
   Genes: WP_015073787.1 or (WP_015073787.1 and WP_015073788.1)

12. L-threonine deaminase, EC 4.3.1.19
   L-Threonine => 2-Oxobutanoate + Ammonium  (cytosol)
   Genes: WP_015072386.1 or WP_015073619.1

13. 2-aceto-2-hydroxybutanoate synthase, EC 2.2.1.6
   2-Oxobutanoate + H+ + Pyruvate => (S)-2-Aceto-2-hydroxybutanoate + CO2  (cytosol)
   Genes: WP_007283005.1 and WP_015072850.1

14. Ketol-acid reductoisomerase (2-Acetolactate), EC 1.1.1.86
   (S)-2-Aceto-2-hydroxybutanoate + H+ + NADPH <=> (R)-2,3-Dihydroxy-3-methylpentanoate + NADP+  (cytosol)
   Genes: WP_007283006.1

15. Dihydroxy-acid dehydratase (2,3-dihydroxy-3-methylpentanoate), EC 4.2.1.9
   (R)-2,3-Dihydroxy-3-methylpentanoate => (S)-3-Methyl-2-oxopentanoate + H2O  (cytosol)
   Genes: WP_016738249.1

Genes: WP_007283005.1, WP_015072850.1, WP_016738249.1, WP_016738116.1, WP_016738369.1, WP_015073787.1, WP_015073788.1, WP_016737704.1, WP_007283006.1, WP_015072386.1, WP_015073619.1